One subsystem of Path2Models BMID000000141691, a genome-scale metabolic model of Rickettsia peacockii (strain Rustic): 8 reactions and 7 genes.
The model assigns no subsystems; reactions are grouped by the KEGG pathway of their KEGG reaction, so a group may be only a fragment of its pathway. Arrows are two-way because the pipeline did not curate directions.

reaction | equation | compartment | EC | gene rule | PMID
isocitrate hydro-lyase (cis-aconitate-forming) | H2O + cis-aconitate(3-) <=> isocitrate(3-) | intracellular | 4.2.1.3 | RPR_04910 | -
citrate hydro-lyase (cis-aconitate-forming) | H2O + cis-aconitate(3-) <=> citrate | intracellular | 4.2.1.3, 4.2.1.4 | RPR_04910 | -
acetyl-CoA:oxaloacetate C-acetyltransferase (thioester-hydrolysing) | H2O + acetyl-CoA(4-) + oxaloacetate <=> H(+) + CoA + citrate | intracellular | 2.3.3.1, 2.3.3.3, 4.1.3.7 | RPR_07375 | -
(S)-malate:NAD+ oxidoreductase | H(+) + NADH(2-) + oxaloacetate <=> NAD(+) + (S)-malate | intracellular | 1.1.1.299, 1.1.1.37, 1.1.1.38 | RPR_05955 | -
L-Glutamate:ammonia ligase (ADP-forming) | H(+) + L-glutamine zwitterion + ADP + phosphate <=> NH4(+) + ATP + L-glutamate | intracellular | 6.3.1.2 | RPR_00245 | -
Propanoyl-CoA:carbon-dioxide ligase (ADP-forming) | H(+) + (S)-methylmalonyl-CoA(5-) + ADP + phosphate <=> ATP + bicarbonate + propionyl-CoA(4-) | intracellular | 6.4.1.3 | RPR_07220 or RPR_07225 | -
5,10-Methylenetetrahydrofolate:glycine hydroxymethyltransferase | (6R)-5,10-methylenetetrahydrofolate + H2O + glycine <=> L-serine + (6S)-5,6,7,8-tetrahydrofolate | intracellular | 2.1.2.1 | RPR_03260 | -
L-Serine:glyoxylate aminotransferase | L-serine + glyoxylate <=> glycine + 3-hydroxypyruvate | intracellular | 2.6.1.45 | RPR_03260 | -

Genes: RPR_04910, RPR_07375, RPR_05955, RPR_00245, RPR_03260, RPR_07220, RPR_07225

Subsystem: Glyoxylate and dicarboxylate metabolism